Pathway: Terpenoid backbone biosynthesis - Pseudomonas fakonensis
KEGG pathway pfak00900
Organism: Pseudomonas fakonensis (Prokaryotes > Bacteria > other Gammaproteobacteria > Pseudomonas)
Projected from a reference pathway through KEGG orthologs, so not all of it need apply to this organism.
Class: Metabolism > Metabolism of terpenoids and polyketides

C5 isoprenoid biosynthesis, non-mevalonate pathway (module M00096, partly present):
Step 1: D-Glyceraldehyde 3-phosphate + Pyruvate <=> 1-Deoxy-D-xylulose 5-phosphate. Pyruvate + D-Glyceraldehyde 3-phosphate <=> 1-Deoxy-D-xylulose 5-phosphate + CO2 (R05636, EC 2.2.1.7). Catalysed by 1-deoxy-D-xylulose-5-phosphate synthase: dxs (KSS94_02955).
Step 2: 1-Deoxy-D-xylulose 5-phosphate => 2-C-Methyl-D-erythritol 4-phosphate. 2-C-Methyl-D-erythritol 4-phosphate + NADP+ <=> 1-Deoxy-D-xylulose 5-phosphate + NADPH + H+ (R05688, EC 1.1.1.267). Catalysed by 1-deoxy-D-xylulose-5-phosphate reductoisomerase: ispC (KSS94_20930).
Step 3: 2-C-Methyl-D-erythritol 4-phosphate => 4-(Cytidine 5'-diphospho)-2-C-methyl-D-erythritol. 2-C-Methyl-D-erythritol 4-phosphate + CTP <=> 4-(Cytidine 5'-diphospho)-2-C-methyl-D-erythritol + Diphosphate (R05633, EC 2.7.7.60). Catalysed by 2-C-methyl-D-erythritol 4-phosphate cytidylyltransferase: ispD (KSS94_20850).
Step 4: 4-(Cytidine 5'-diphospho)-2-C-methyl-D-erythritol => 2-Phospho-4-(cytidine 5'-diphospho)-2-C-methyl-D-erythritol. 4-(Cytidine 5'-diphospho)-2-C-methyl-D-erythritol + ATP <=> 2-Phospho-4-(cytidine 5'-diphospho)-2-C-methyl-D-erythritol + ADP (R05634, EC 2.7.1.148). Catalysed by 4-diphosphocytidyl-2-C-methyl-D-erythritol kinase: ispE (KSS94_23030).
Step 5: 2-Phospho-4-(cytidine 5'-diphospho)-2-C-methyl-D-erythritol => 2-C-Methyl-D-erythritol 2,4-cyclodiphosphate. 2-Phospho-4-(cytidine 5'-diphospho)-2-C-methyl-D-erythritol <=> 2-C-Methyl-D-erythritol 2,4-cyclodiphosphate + CMP (R05637, EC 4.6.1.12). Catalysed by 2-C-methyl-D-erythritol 2,4-cyclodiphosphate synthase: ispF (KSS94_20830).
Step 6: 2-C-Methyl-D-erythritol 2,4-cyclodiphosphate => 1-Hydroxy-2-methyl-2-butenyl 4-diphosphate. 2-C-Methyl-D-erythritol 2,4-cyclodiphosphate + 2 Reduced ferredoxin <=> 1-Hydroxy-2-methyl-2-butenyl 4-diphosphate + H2O + 2 Oxidized ferredoxin (R08689, EC 1.17.7.1). Catalysed by (E)-4-hydroxy-3-methylbut-2-enyl-diphosphate synthase: ispG (KSS94_22280). Alternatively: 1-Hydroxy-2-methyl-2-butenyl 4-diphosphate + H2O + Oxidized flavodoxin <=> 2-C-Methyl-D-erythritol 2,4-cyclodiphosphate + Reduced flavodoxin (R10859, EC 1.17.7.3). Catalysed by (E)-4-hydroxy-3-methylbut-2-enyl-diphosphate synthase: ispG.
Step 7: 1-Hydroxy-2-methyl-2-butenyl 4-diphosphate => Isopentenyl diphosphate. 1-Hydroxy-2-methyl-2-butenyl 4-diphosphate + 2 Reduced ferredoxin + 2 H+ <=> Isopentenyl diphosphate + 2 Oxidized ferredoxin + H2O (R05884, EC 1.17.7.4). Catalysed by 4-hydroxy-3-methylbut-2-en-1-yl diphosphate reductase: ispH (KSS94_04050).
Step 8: Isopentenyl diphosphate <=> Dimethylallyl diphosphate. Reaction R01123. No gene is listed for this step.

C10-C20 isoprenoid biosynthesis, bacteria (module M00364, partly present):
Step 1: Dimethylallyl diphosphate + Isopentenyl diphosphate => Geranyl diphosphate. Dimethylallyl diphosphate + Isopentenyl diphosphate <=> Diphosphate + Geranyl diphosphate (R01658, EC 2.5.1.1). Catalysed by geranylgeranyl diphosphate synthase, type II: ispA (KSS94_02960).
Step 2: Geranyl diphosphate + Isopentenyl diphosphate => trans,trans-Farnesyl diphosphate. Geranyl diphosphate + Isopentenyl diphosphate <=> Diphosphate + trans,trans-Farnesyl diphosphate (R02003, EC 2.5.1.10). Catalysed by geranylgeranyl diphosphate synthase, type II: ispA.
Step 3: trans,trans-Farnesyl diphosphate + Isopentenyl diphosphate => Geranylgeranyl diphosphate. trans,trans-Farnesyl diphosphate + Isopentenyl diphosphate <=> Diphosphate + Geranylgeranyl diphosphate (R02061, EC 2.5.1.29). Catalysed by geranylgeranyl diphosphate synthase, type II: ispA.

Further reactions:
Acetyl-CoA <=> Acetoacetyl-CoA. 2 Acetyl-CoA <=> CoA + Acetoacetyl-CoA (R00238, EC 2.3.1.9). Catalysed by acetyl-CoA C-acetyltransferase: KSS94_23710, KSS94_04245, KSS94_13335, KSS94_17845.
trans-Anhydromevalonate 5-phosphate => Isopentenyl phosphate. trans-Anhydromevalonate 5-phosphate <=> Isopentenyl phosphate + CO2 (R12895, EC 4.1.1.126). Catalysed by flavin prenyltransferase: ubiX (KSS94_03115).
1-Hydroxy-2-methyl-2-butenyl 4-diphosphate => Dimethylallyl diphosphate. Dimethylallyl diphosphate + 2 Oxidized ferredoxin + H2O <=> 1-Hydroxy-2-methyl-2-butenyl 4-diphosphate + 2 Reduced ferredoxin + 2 H+ (R08210, EC 1.17.7.4). Catalysed by 4-hydroxy-3-methylbut-2-en-1-yl diphosphate reductase: ispH.
trans,trans-Farnesyl diphosphate => di-trans,poly-cis-Undecaprenyl diphosphate. trans,trans-Farnesyl diphosphate + 8 Isopentenyl diphosphate <=> di-trans,poly-cis-Undecaprenyl diphosphate + 8 Diphosphate (R06447, EC 2.5.1.31). Catalysed by undecaprenyl diphosphate synthase: uppS (KSS94_20940).
trans,trans-Farnesyl diphosphate => all-trans-Octaprenyl diphosphate. trans,trans-Farnesyl diphosphate + 5 Isopentenyl diphosphate <=> all-trans-Octaprenyl diphosphate + 5 Diphosphate (R09248, EC 2.5.1.90). Catalysed by octaprenyl-diphosphate synthase: KSS94_23245.
